L-proline degradation into L-glutamate in Acanthocheilonema viteae

Class: Amino-acid degradation. Proteins placed by automatic annotation (unreviewed entries).

Sub-pathway: L-glutamate from L-proline
Step 2 of 2: L-glutamate gamma-semialdehyde dehydrogenase (EC 1.2.1.88). Genes: NAV_LOCUS6002 (A0A498SHE8)
  L-glutamate 5-semialdehyde + NAD(+) + H2O = L-glutamate + NADH + 2 H(+) [RHEA:30235]
